MapMan bin: Cellular respiration > oxidative phosphorylation > NADH dehydrogenase complex > module Q (electron output) > component NQO9/TYKY
Species: Sorghum bicolor
Database: MapMan bin assignment (PLAZA 5.0)
Identifier: 2.4.1.2.4
Parent bin: Cellular respiration > oxidative phosphorylation > NADH dehydrogenase complex > module Q (electron output)

Genes assigned to this bin (1):
- LOC110432016 (NADH-ubiquinone oxidoreductase subunit 8-like)
